PpGpp biosynthesis in Bifidobacterium actinocoloniiforme DSM 22766

Class: Purine metabolism. Proteins placed by automatic annotation (unreviewed entries).

Sub-pathway: ppGpp from GTP
Step 1 of 2: GTP diphosphokinase (EC 2.7.6.5). Genes: BACT_0825 (A0A086Z0S3)
  GTP + ATP = guanosine 3'-diphosphate 5'-triphosphate + AMP [RHEA:22088]
